Ascorbate and aldarate metabolism - Parasteatoda tepidariorum (common house spider)
KEGG pathway ptep00053
Organism: Parasteatoda tepidariorum (common house spider) (Eukaryotes > Animals > other Arthropods > Chelicerates)
Genes are placed on KEGG's reference pathway by orthology. The organism may not use every step.
Class: Metabolism > Carbohydrate metabolism

Ascorbate biosynthesis, animals, glucose-1P => ascorbate (module M00129, partly present)
Step 1: D-Glucose 1-phosphate => UDP-glucose. UTP + D-Glucose 1-phosphate <=> Diphosphate + UDP-glucose (R00289, EC 2.7.7.9). Catalysed by UTP--glucose-1-phosphate uridylyltransferase: UGP (107446318), 107452659.
Step 2: UDP-glucose => UDP-glucuronate. UDP-glucose + H2O + 2 NAD+ <=> UDP-glucuronate + 2 NADH + 2 H+ (R00286, EC 1.1.1.22). Catalysed by UDPglucose 6-dehydrogenase: sgl (107450015).
Step 3: UDP-glucuronate <=> beta-D-Glucuronoside. Reaction R01383. No gene is listed for this step.
Step 4: beta-D-Glucuronoside => D-Glucuronate. H2O + beta-D-Glucuronoside <=> D-Glucuronate + Alcohol (R01478, EC 3.2.1.31). Catalysed by beta-glucuronidase: 107451821.
Step 5: D-Glucuronate <=> L-Gulonate. Reaction R01481. No gene is listed for this step.
Step 6: L-Gulonate <=> L-Gulono-1,4-lactone. L-Gulono-1,4-lactone + H2O <=> L-Gulonate (R02933, EC 3.1.1.17). Catalysed by gluconolactonase: 107447688, 122268978.
Step 7: L-Gulono-1,4-lactone => Ascorbate. L-Gulono-1,4-lactone + Oxygen <=> L-xylo-Hexulonolactone + Hydrogen peroxide (R03184, EC 1.1.3.8). Catalysed by L-gulonolactone oxidase: 107443895. Then: Ascorbate <=> L-xylo-Hexulonolactone (R00647). Non-enzymatic. Alternatively: L-Gulono-1,4-lactone + Oxygen <=> Ascorbate + Hydrogen peroxide (R10053, EC 1.1.3.8). Catalysed by L-gulonolactone oxidase: 107443895.

Further reactions
- myo-Inositol => D-Glucuronate. myo-Inositol + Oxygen <=> D-Glucuronate + H2O (R01184, EC 1.13.99.1). Catalysed by inositol oxygenase: Miox (107448110).
- D-Glucuronolactone <=> D-Glucarate. D-Glucuronolactone + NAD+ + 2 H2O <=> D-Glucarate + NADH + H+ (R02957, EC 1.2.1.3). Catalysed by aldehyde dehydrogenase (NAD+): 107442960, 107444345, 107448802, 107450259, 110282501; aldehyde dehydrogenase family 9 member A1: 107456012; aldehyde dehydrogenase family 7 member A1: Aldh7A1 (107453898).
- 2,5-Dioxopentanoate <=> 2-Oxoglutarate. 2,5-Dioxopentanoate + NADP+ + H2O <=> 2-Oxoglutarate + NADPH + H+ (R00264, EC 1.2.1.3). Catalysed by aldehyde dehydrogenase (NAD+): 107442960, 107444345, 107448802, 107450259, 110282501.
